A KEGG organism pathway
Organism: Entomomonas asaccharolytica (Prokaryotes > Bacteria > other Gammaproteobacteria > Entomomonas)
The steps and any description are KEGG's general ones. This genome's genes are matched to them by orthology.

## Reaction sequence 1
1) Phosphoenolpyruvate + D-Erythrose 4-phosphate => 2-Dehydro-3-deoxy-D-arabino-heptonate 7-phosphate. Phosphoenolpyruvate + D-Erythrose 4-phosphate + H2O <=> 2-Dehydro-3-deoxy-D-arabino-heptonate 7-phosphate + Orthophosphate (R01826, EC 2.5.1.54). Catalysed by 3-deoxy-7-phosphoheptulonate synthase: JHT90_01720.
2) 2-Dehydro-3-deoxy-D-arabino-heptonate 7-phosphate => 3-Dehydroquinate. 2-Dehydro-3-deoxy-D-arabino-heptonate 7-phosphate <=> 3-Dehydroquinate + Orthophosphate (R03083, EC 4.2.3.4). Catalysed by 3-dehydroquinate synthase: aroB (JHT90_04000).
3) 3-Dehydroquinate <=> 3-Dehydroshikimate. 3-Dehydroquinate <=> 3-Dehydroshikimate + H2O (R03084, EC 4.2.1.10). Catalysed by 3-dehydroquinate dehydratase II: aroQ (JHT90_10795).
4) 3-Dehydroshikimate <=> Shikimate. Shikimate + NADP+ <=> 3-Dehydroshikimate + NADPH + H+ (R02413, EC 1.1.1.25). Catalysed by shikimate dehydrogenase: aroE (JHT90_00755).
5) Shikimate => Shikimate 3-phosphate. ATP + Shikimate <=> ADP + Shikimate 3-phosphate (R02412, EC 2.7.1.71). Catalysed by shikimate kinase: aroK (JHT90_03995).
6) Shikimate 3-phosphate <=> 5-O-(1-Carboxyvinyl)-3-phosphoshikimate. Phosphoenolpyruvate + Shikimate 3-phosphate <=> Orthophosphate + 5-O-(1-Carboxyvinyl)-3-phosphoshikimate (R03460, EC 2.5.1.19). Catalysed by cyclohexadieny/prephenate dehydrogenase / 3-phosphoshikimate 1-carboxyvinyltransferase: JHT90_05640.
7) 5-O-(1-Carboxyvinyl)-3-phosphoshikimate => Chorismate. 5-O-(1-Carboxyvinyl)-3-phosphoshikimate <=> Chorismate + Orthophosphate (R01714, EC 4.2.3.5). Catalysed by chorismate synthase: aroC (JHT90_03670).

## Reaction sequence 2
1) Chorismate => Anthranilate. Chorismate + Ammonia <=> Anthranilate + Pyruvate + H2O (R00985, EC 4.1.3.27). Catalysed by anthranilate synthase component I: JHT90_00910; anthranilate synthase component II: JHT90_00915. Alternatively: Chorismate + L-Glutamine <=> Anthranilate + Pyruvate + L-Glutamate (R00986, EC 4.1.3.27). Catalysed by anthranilate synthase component I: JHT90_00910; anthranilate synthase component II: JHT90_00915.
2) Anthranilate <=> N-(5-Phospho-D-ribosyl)anthranilate. N-(5-Phospho-D-ribosyl)anthranilate + Diphosphate <=> Anthranilate + 5-Phospho-alpha-D-ribose 1-diphosphate (R01073, EC 2.4.2.18). Catalysed by anthranilate phosphoribosyltransferase: trpD (JHT90_00920).
3) N-(5-Phospho-D-ribosyl)anthranilate <=> 1-(2-Carboxyphenylamino)-1-deoxy-D-ribulose 5-phosphate (R03509, EC 5.3.1.24). Catalysed by phosphoribosylanthranilate isomerase: JHT90_08600.
4) 1-(2-Carboxyphenylamino)-1-deoxy-D-ribulose 5-phosphate <=> Indoleglycerol phosphate. 1-(2-Carboxyphenylamino)-1-deoxy-D-ribulose 5-phosphate <=> Indoleglycerol phosphate + CO2 + H2O (R03508, EC 4.1.1.48). Catalysed by indole-3-glycerol phosphate synthase: trpC (JHT90_00925).
5) Indoleglycerol phosphate <=> L-Tryptophan. L-Serine + Indoleglycerol phosphate <=> L-Tryptophan + D-Glyceraldehyde 3-phosphate + H2O (R02722, EC 4.2.1.20). Catalysed by tryptophan synthase alpha chain: JHT90_00960; tryptophan synthase beta chain: trpB (JHT90_00965).

## Reaction sequence 3
1) Chorismate <=> Prephenate (R01715, EC 5.4.99.5). Catalysed by chorismate mutase / prephenate dehydratase: pheA (JHT90_01440).
2) Prephenate => Phenylpyruvate. Prephenate <=> Phenylpyruvate + H2O + CO2 (R01373, EC 4.2.1.51, 4.2.1.91). Catalysed by cyclohexadienyl dehydratase: JHT90_14755; chorismate mutase / prephenate dehydratase: pheA.
3) Phenylpyruvate <=> L-Phenylalanine. L-Phenylalanine + 2-Oxoglutarate <=> Phenylpyruvate + L-Glutamate (R00694, EC 2.6.1.57, 2.6.1.9). Catalysed by histidinol-phosphate aminotransferase: JHT90_04710; aromatic-amino-acid transaminase: JHT90_09005, JHT90_14850.

## Reaction sequence 4
1) Chorismate <=> Prephenate. Reaction R01715 (pheA), as in step 1 of reaction sequence 3.
2) Prephenate => L-Arogenate. Oxaloacetate + L-Arogenate <=> L-Aspartate + Prephenate (R01731, EC 2.6.1.57). Catalysed by aromatic-amino-acid transaminase: JHT90_09005, JHT90_14850.
3) L-Arogenate => L-Tyrosine. L-Arogenate + NAD+ <=> L-Tyrosine + CO2 + NADH + H+ (R00732, EC 1.3.1.43). Catalysed by cyclohexadieny/prephenate dehydrogenase / 3-phosphoshikimate 1-carboxyvinyltransferase: JHT90_05640.

## Reaction sequence 5
1) Chorismate <=> Prephenate. Reaction R01715 (pheA), as in step 1 of reaction sequence 3.
2) Prephenate <=> 3-(4-Hydroxyphenyl)pyruvate. Prephenate + NAD+ <=> 3-(4-Hydroxyphenyl)pyruvate + CO2 + NADH + H+ (R01728, EC 1.3.1.12). Catalysed by cyclohexadieny/prephenate dehydrogenase / 3-phosphoshikimate 1-carboxyvinyltransferase: JHT90_05640.
3) 3-(4-Hydroxyphenyl)pyruvate <=> L-Tyrosine. L-Tyrosine + 2-Oxoglutarate <=> 3-(4-Hydroxyphenyl)pyruvate + L-Glutamate (R00734, EC 2.6.1.57, 2.6.1.9). Catalysed by histidinol-phosphate aminotransferase: JHT90_04710; aromatic-amino-acid transaminase: JHT90_09005, JHT90_14850.

## Further reactions
L-Arogenate => L-Phenylalanine. L-Arogenate <=> L-Phenylalanine + H2O + CO2 (R00691, EC 4.2.1.51, 4.2.1.91). Catalysed by cyclohexadienyl dehydratase: JHT90_14755; chorismate mutase / prephenate dehydratase: pheA.
Indoleglycerol phosphate <=> Indole. Indoleglycerol phosphate <=> Indole + D-Glyceraldehyde 3-phosphate (R02340, EC 4.2.1.20). Catalysed by tryptophan synthase alpha chain: JHT90_00960; tryptophan synthase beta chain: trpB.
Indole => L-Tryptophan. L-Serine + Indole <=> L-Tryptophan + H2O (R00674, EC 4.2.1.20). Catalysed by tryptophan synthase alpha chain: JHT90_00960; tryptophan synthase beta chain: trpB.

Name of this pathway: Phenylalanine, tyrosine and tryptophan biosynthesis - Entomomonas asaccharolytica
KEGG pathway eaz00400
Class: Metabolism > Amino acid metabolism

## Modules complete in this genome
Shikimate pathway, phosphoenolpyruvate + erythrose-4P => chorismate (M00022)
Tryptophan biosynthesis, chorismate => tryptophan (M00023)
Phenylalanine biosynthesis, chorismate => phenylpyruvate => phenylalanine (M00024)
Tyrosine biosynthesis, chorismate => arogenate => tyrosine (M00040)
